D-ribose degradation in Halobacillus litoralis

Class: Carbohydrate metabolism. Proteins placed by automatic annotation (unreviewed entries).

Sub-pathway: D-ribose 5-phosphate from beta-D-ribopyranose
Step 1 of 2: D-ribose pyranase (EC 5.4.99.62). Genes: rbsD (GLV98_10640, A0A845E702)
  beta-D-ribopyranose = beta-D-ribofuranose [RHEA:25432]
Step 2 of 2: ribokinase (EC 2.7.1.15). Genes: rbsK (HLI_20750, A0A410MIB0), rbsK (GLV98_10645, A0A845E2G3)
  D-ribose + ATP = D-ribose 5-phosphate + ADP + H(+) [RHEA:13697]
